Glycerophospholipid metabolism in Escherichia coli ERR1203920 (part 2 of 2)
Subsystem of AGORA2 Escherichia coli ERR1203920, a genome-scale metabolic model of Escherichia coli ERR1203920, version 2.01. It holds 189 reactions and 30 genes.

reaction | equation | compartment | EC | gene rule | PMID
DASYNAI17: anteisoheptadecanoyl-phosphatidate cytidylyltransferase | CTP + proton + 1,2-dianteisoheptadecanoyl-sn-glycerol 3-phosphate (14-methyl-hexadecanoyl, anteiso-C17) => CDP-1,2-dianteisoheptadecanoylglycerol (14-methyl-hexadecanoyl, anteiso-C17) + Diphosphate | cytosol | 2.7.7.41 | ERR1203920.contigs.RAST.CDS.2822 or ERR1203920.contigs.RAST.CDS.2594 or ERR1203920.contigs.RAST.CDS.2823 | -
PGSAAI17: anteisoheptadecanoyl-CDPdiacylglycerolsn-glycerol-3-phosphate 3-phosphatidyltransferase | CDP-1,2-dianteisoheptadecanoylglycerol (14-methyl-hexadecanoyl, anteiso-C17) + Glycerol 3-phosphate => CMP + proton + Phosphatidylglycerophosphate (14-methyl-hexadecanoyl, anteiso-C17) | cytosol | 2.7.8.5 | ERR1203920.contigs.RAST.CDS.2595 or ERR1203920.contigs.RAST.CDS.3777 | -
PGPPAI17: anteisoheptadecanoyl-Phosphatidylglycerophosphate phosphohydrolase | Water + Phosphatidylglycerophosphate (14-methyl-hexadecanoyl, anteiso-C17) => Phosphatidylglycerol (14-methyl-hexadecanoyl, anteiso-C17) + hydrogenphosphate | cytosol | 3.1.3.27 | ERR1203920.contigs.RAST.CDS.4427 or ERR1203920.contigs.RAST.CDS.3030 | -
PSSAAI17: anteisoheptadecanoyl-CDPdiacylglycerol-serine O-phosphatidyltransferase | CDP-1,2-dianteisoheptadecanoylglycerol (14-methyl-hexadecanoyl, anteiso-C17) + L-serine => CMP + proton + Phosphatidylserine (14-methyl-hexadecanoyl, anteiso-C17) | cytosol | 2.7.8.8 | ERR1203920.contigs.RAST.CDS.797 | -
PSDAI17: anteisoheptadecanoyl-phosphatidylserine decarboxylase | proton + Phosphatidylserine (14-methyl-hexadecanoyl, anteiso-C17) => Carbon dioxide + Phosphatidylethanolamine (14-methyl-hexadecanoyl, anteiso-C17) | cytosol | 4.1.1.65 | ERR1203920.contigs.RAST.CDS.3228 | -
G3PATI14: isotetradecanoyl-glycerol-3-phosphate O-acyltransferase | Glycerol 3-phosphate + proton + fa1coa,Iso-C14:0 CoA Isotetradecanoyl-CoA => 1-isotetradecanoyl-sn-glycerol 3-phosphate (12-methyl-tridecanoyl, iso-C14) + Coenzyme A | cytosol | 2.3.1.15 | ERR1203920.contigs.RAST.CDS.854 or (ERR1203920.contigs.RAST.CDS.1805 and ERR1203920.contigs.RAST.CDS.1390) | -
ACOAAGPATI14: isotetradecanoyl-1-acylglycerol-3-phosphate O-acyltransferase | 1-isotetradecanoyl-sn-glycerol 3-phosphate (12-methyl-tridecanoyl, iso-C14) + fa1coa,Iso-C14:0 CoA Isotetradecanoyl-CoA => Coenzyme A + proton + 1,2-diisotetradecanoyl-sn-glycerol 3-phosphate (12-methyl-tridecanoyl, iso-C14) | cytosol | 2.3.1.51 | ERR1203920.contigs.RAST.CDS.1752 | -
DASYNI14: isotetradecanoyl-phosphatidate cytidylyltransferase | CTP + proton + 1,2-diisotetradecanoyl-sn-glycerol 3-phosphate (12-methyl-tridecanoyl, iso-C14) => CDP-1,2-diisotetradecanoylglycerol (12-methyl-tridecanoyl, iso-C14) + Diphosphate | cytosol | 2.7.7.41 | ERR1203920.contigs.RAST.CDS.2823 or ERR1203920.contigs.RAST.CDS.2594 or ERR1203920.contigs.RAST.CDS.2822 | -
PGSAI14: isotetradecanoyl-CDPdiacylglycerolsn-glycerol-3-phosphate 3-phosphatidyltransferase | CDP-1,2-diisotetradecanoylglycerol (12-methyl-tridecanoyl, iso-C14) + Glycerol 3-phosphate => CMP + proton + Phosphatidylglycerophosphate (12-methyltridecanoyl, iso-C14) | cytosol | 2.7.8.5 | ERR1203920.contigs.RAST.CDS.3777 or ERR1203920.contigs.RAST.CDS.2595 | -
PGPPI14: isotetradecanoyl-Phosphatidylglycerophosphate phosphohydrolase | Water + Phosphatidylglycerophosphate (12-methyltridecanoyl, iso-C14) => Phosphatidylglycerol (12-methyltridecanoyl, iso-C14) + hydrogenphosphate | cytosol | 3.1.3.27 | ERR1203920.contigs.RAST.CDS.4427 or ERR1203920.contigs.RAST.CDS.3030 | -
PSSAI14: isotetradecanoyl-CDPdiacylglycerol-serine O-phosphatidyltransferase | CDP-1,2-diisotetradecanoylglycerol (12-methyl-tridecanoyl, iso-C14) + L-serine => CMP + proton + Phosphatidylserine (12-methyl-tridecanoyl, iso-C14) | cytosol | 2.7.8.8 | ERR1203920.contigs.RAST.CDS.797 | -
PSDI14: isotetradecanoyl-phosphatidylserine decarboxylase | proton + Phosphatidylserine (12-methyl-tridecanoyl, iso-C14) => Carbon dioxide + Phosphatidylethanolamine (12-methyl-tridecanoyl, iso-C14) | cytosol | 4.1.1.65 | ERR1203920.contigs.RAST.CDS.3228 | -
G3PATI15: isopentadecanoyl-glycerol-3-phosphate O-acyltransferase | Glycerol 3-phosphate + proton + fa3coa,Iso-C15:0 CoA Isopentadecanoyl-CoA => 1-isopentadecanoyl-sn-glycerol 3-phosphate (13-methyl-tetradecanoyl, iso-C15) + Coenzyme A | cytosol | 2.3.1.15 | ERR1203920.contigs.RAST.CDS.854 or (ERR1203920.contigs.RAST.CDS.1390 and ERR1203920.contigs.RAST.CDS.1805) | -
ACOAAGPATI15: isopentadecanoyl-1-acylglycerol-3-phosphate O-acyltransferase | 1-isopentadecanoyl-sn-glycerol 3-phosphate (13-methyl-tetradecanoyl, iso-C15) + fa3coa,Iso-C15:0 CoA Isopentadecanoyl-CoA => Coenzyme A + proton + 1,2-diisopentadecanoyl-sn-glycerol 3-phosphate (13-methyl-tetradecanoyl, iso-C15) | cytosol | 2.3.1.51 | ERR1203920.contigs.RAST.CDS.1752 | -
DASYNI15: isopentadecanoyl-phosphatidate cytidylyltransferase | CTP + proton + 1,2-diisopentadecanoyl-sn-glycerol 3-phosphate (13-methyl-tetradecanoyl, iso-C15) => CDP-1,2-diisopentadecanoylglycerol (13-methyl-tetradecanoyl, iso-C15) + Diphosphate | cytosol | 2.7.7.41 | ERR1203920.contigs.RAST.CDS.2823 or ERR1203920.contigs.RAST.CDS.2594 or ERR1203920.contigs.RAST.CDS.2822 | -
PGSAI15: isopentadecanoyl-CDPdiacylglycerolsn-glycerol-3-phosphate 3-phosphatidyltransferase | CDP-1,2-diisopentadecanoylglycerol (13-methyl-tetradecanoyl, iso-C15) + Glycerol 3-phosphate => CMP + proton + Phosphatidylglycerophosphate (13-methyltetradecanoyl, iso-C15) | cytosol | 2.7.8.5 | ERR1203920.contigs.RAST.CDS.2595 or ERR1203920.contigs.RAST.CDS.3777 | -
PGPPI15: isopentadecanoyl-Phosphatidylglycerophosphate phosphohydrolase | Water + Phosphatidylglycerophosphate (13-methyltetradecanoyl, iso-C15) => Phosphatidylglycerol (13-methyltetradecanoyl, iso-C15) + hydrogenphosphate | cytosol | 3.1.3.27 | ERR1203920.contigs.RAST.CDS.4427 or ERR1203920.contigs.RAST.CDS.3030 | -
PSSAI15: isopentadecanoyl-CDPdiacylglycerol-serine O-phosphatidyltransferase | CDP-1,2-diisopentadecanoylglycerol (13-methyl-tetradecanoyl, iso-C15) + L-serine => CMP + proton + Phosphatidylserine (13-methyl-tetradecanoyl, iso-C15) | cytosol | 2.7.8.8 | ERR1203920.contigs.RAST.CDS.797 | -
PSDI15: isopentadecanoyl-phosphatidylserine decarboxylase | proton + Phosphatidylserine (13-methyl-tetradecanoyl, iso-C15) => Carbon dioxide + Phosphatidylethanolamine (13-methyl-tetradecanoyl, iso-C15) | cytosol | 4.1.1.65 | ERR1203920.contigs.RAST.CDS.3228 | -
G3PATI16: isohexadecanoyl-glycerol-3-phosphate O-acyltransferase | Glycerol 3-phosphate + proton + fa6coa,Iso-C16:0 CoA Isohexadecanoyl-CoA => 1-isohexadecanoyl-sn-glycerol 3-phosphate (14-methyl-pentadecanoyl, iso-C16) + Coenzyme A | cytosol | 2.3.1.15 | ERR1203920.contigs.RAST.CDS.854 or (ERR1203920.contigs.RAST.CDS.1390 and ERR1203920.contigs.RAST.CDS.1805) | -
ACOAAGPATI16: isohexadecanoyl-1-acylglycerol-3-phosphate O-acyltransferase | 1-isohexadecanoyl-sn-glycerol 3-phosphate (14-methyl-pentadecanoyl, iso-C16) + fa6coa,Iso-C16:0 CoA Isohexadecanoyl-CoA => Coenzyme A + proton + 1,2-diisohexadecanoyl-sn-glycerol 3-phosphate (14-methyl-pentadecanoyl, iso-C16) | cytosol | 2.3.1.51 | ERR1203920.contigs.RAST.CDS.1752 | -
DASYNI16: isohexadecanoyl-phosphatidate cytidylyltransferase | CTP + proton + 1,2-diisohexadecanoyl-sn-glycerol 3-phosphate (14-methyl-pentadecanoyl, iso-C16) => CDP-1,2-diisohexadecanoylglycerol (14-methyl-pentadecanoyl, iso-C16) + Diphosphate | cytosol | 2.7.7.41 | ERR1203920.contigs.RAST.CDS.2822 or ERR1203920.contigs.RAST.CDS.2594 or ERR1203920.contigs.RAST.CDS.2823 | -
PGSAI16: isohexadecanoyl-CDPdiacylglycerolsn-glycerol-3-phosphate 3-phosphatidyltransferase | CDP-1,2-diisohexadecanoylglycerol (14-methyl-pentadecanoyl, iso-C16) + Glycerol 3-phosphate => CMP + proton + Phosphatidylglycerophosphate (14-methylpentadecanoyl, iso-C16) | cytosol | 2.7.8.5 | ERR1203920.contigs.RAST.CDS.2595 or ERR1203920.contigs.RAST.CDS.3777 | -
PGPPI16: isohexadecanoyl-Phosphatidylglycerophosphate phosphohydrolase | Water + Phosphatidylglycerophosphate (14-methylpentadecanoyl, iso-C16) => Phosphatidylglycerol (14-methylpentadecanoyl, iso-C16) + hydrogenphosphate | cytosol | 3.1.3.27 | ERR1203920.contigs.RAST.CDS.4427 or ERR1203920.contigs.RAST.CDS.3030 | -
PSSAI16: isohexadecanoyl-CDPdiacylglycerol-serine O-phosphatidyltransferase | CDP-1,2-diisohexadecanoylglycerol (14-methyl-pentadecanoyl, iso-C16) + L-serine => CMP + proton + Phosphatidylserine (14-methyl-pentadecanoyl, iso-C16) | cytosol | 2.7.8.8 | ERR1203920.contigs.RAST.CDS.797 | -
PSDI16: isohexadecanoyl-phosphatidylserine decarboxylase | proton + Phosphatidylserine (14-methyl-pentadecanoyl, iso-C16) => Carbon dioxide + Phosphatidylethanolamine (14-methyl-pentadecanoyl, iso-C16) | cytosol | 4.1.1.65 | ERR1203920.contigs.RAST.CDS.3228 | -
G3PATI17: isoheptadecanoyl-glycerol-3-phosphate O-acyltransferase | Glycerol 3-phosphate + fa11coa, Iso-C17:0 CoA Isoheptadecanoyl-CoA => 1-isoheptadecanoyl-sn-glycerol 3-phosphate (15-methyl-hexadecanoyl, iso-C17) + Coenzyme A | cytosol | 2.3.1.15 | ERR1203920.contigs.RAST.CDS.854 or (ERR1203920.contigs.RAST.CDS.1390 and ERR1203920.contigs.RAST.CDS.1805) | -
ACOAAGPATI17: isoheptadecanoyl-1-acylglycerol-3-phosphate O-acyltransferase | 1-isoheptadecanoyl-sn-glycerol 3-phosphate (15-methyl-hexadecanoyl, iso-C17) + fa11coa, Iso-C17:0 CoA Isoheptadecanoyl-CoA => Coenzyme A + 1,2-diisoheptadecanoyl-sn-glycerol 3-phosphate (15-methyl-hexadecanoyl, iso-C17) | cytosol | 2.3.1.51 | ERR1203920.contigs.RAST.CDS.1752 | -
DASYNI17: isoheptadecanoyl-phosphatidate cytidylyltransferase | CTP + proton + 1,2-diisoheptadecanoyl-sn-glycerol 3-phosphate (15-methyl-hexadecanoyl, iso-C17) => CDP-1,2-diisoheptadecanoylglycerol (15-methyl-hexadecanoyl, iso-C17) + Diphosphate | cytosol | 2.7.7.41 | ERR1203920.contigs.RAST.CDS.2594 or ERR1203920.contigs.RAST.CDS.2823 or ERR1203920.contigs.RAST.CDS.2822 | -
PGSAI17: isoheptadecanoyl-CDPdiacylglycerolsn-glycerol-3-phosphate 3-phosphatidyltransferase | CDP-1,2-diisoheptadecanoylglycerol (15-methyl-hexadecanoyl, iso-C17) + Glycerol 3-phosphate => CMP + proton + Phosphatidylglycerophosphate (15-methyl-hexadecanoyl, iso-C17) | cytosol | 2.7.8.5 | ERR1203920.contigs.RAST.CDS.3777 or ERR1203920.contigs.RAST.CDS.2595 | -
PGPPI17: isoheptadecanoyl-Phosphatidylglycerophosphate phosphohydrolase | Water + Phosphatidylglycerophosphate (15-methyl-hexadecanoyl, iso-C17) => Phosphatidylglycerol (15-methyl-hexadecanoyl, iso-C17) + hydrogenphosphate | cytosol | 3.1.3.27 | ERR1203920.contigs.RAST.CDS.4427 or ERR1203920.contigs.RAST.CDS.3030 | -
PSSAI17: isoheptadecanoyl-CDPdiacylglycerol-serine O-phosphatidyltransferase | CDP-1,2-diisoheptadecanoylglycerol (15-methyl-hexadecanoyl, iso-C17) + L-serine => CMP + proton + Phosphatidylserine (15-methyl-hexadecanoyl, iso-C17) | cytosol | 2.7.8.8 | ERR1203920.contigs.RAST.CDS.797 | -
PSDI17: isoheptadecanoyl-phosphatidylserine decarboxylase | proton + Phosphatidylserine (15-methyl-hexadecanoyl, iso-C17) => Carbon dioxide + Phosphatidylethanolamine (15-methyl-hexadecanoyl, iso-C17) | cytosol | 4.1.1.65 | ERR1203920.contigs.RAST.CDS.3228 | -
G3PD1: Glycerol-3-Phosphate Dehydrogenase (NAD) | Glycerol 3-phosphate + Nicotinamide adenine dinucleotide <=> Dihydroxyacetone phosphate + proton + Nicotinamide adenine dinucleotide - reduced | cytosol | 1.1.1.94 | ERR1203920.contigs.RAST.CDS.1843 | -
ALKP: Alkaline Phosphatase | Dihydroxyacetone phosphate + Water => glycerone + hydrogenphosphate | cytosol | 3.1.3.1 | ERR1203920.contigs.RAST.CDS.4391 | -
G3PD2: glycerol-3-phosphate dehydrogenase (NADP) | Glycerol 3-phosphate + Nicotinamide adenine dinucleotide phosphate => Dihydroxyacetone phosphate + proton + Nicotinamide adenine dinucleotide phosphate - reduced | cytosol | 1.1.1.94 | ERR1203920.contigs.RAST.CDS.1843 | -
G3PD5: glycerol-3-phosphate dehydrogenase (ubiquinone-8) | Glycerol 3-phosphate + Ubiquinone-8 => Dihydroxyacetone phosphate + Ubiquinol-8 | cytosol | 1.1.99.5 | ERR1203920.contigs.RAST.CDS.4283 or (ERR1203920.contigs.RAST.CDS.3451 and ERR1203920.contigs.RAST.CDS.3452) | -
G3PD6: glycerol-3-phosphate dehydrogenase (menaquinone-8) | Glycerol 3-phosphate + Menaquinone 8 => Dihydroxyacetone phosphate + Menaquinol 8 | cytosol | 1.1.99.5 | ERR1203920.contigs.RAST.CDS.4283 or (ERR1203920.contigs.RAST.CDS.3451 and ERR1203920.contigs.RAST.CDS.3452) | -
G3PD7: glycerol-3-phosphate dehydrogenase (demethylmenaquinone-8) | 2-Demethylmenaquinone 8 + Glycerol 3-phosphate => 2-Demethylmenaquinol 8 + Dihydroxyacetone phosphate | cytosol | 1.1.99.5 | ERR1203920.contigs.RAST.CDS.4283 or (ERR1203920.contigs.RAST.CDS.3452 and ERR1203920.contigs.RAST.CDS.3451) | -
G3PD8i: glycerol 3 phosphate dehydrogenase FAD irreversible | Flavin adenine dinucleotide oxidized + Glycerol 3-phosphate => Dihydroxyacetone phosphate + Flavin adenine dinucleotide reduced | cytosol | - | ERR1203920.contigs.RAST.CDS.3451 or ERR1203920.contigs.RAST.CDS.4283 or ERR1203920.contigs.RAST.CDS.3452 | -
PSSA140: Phosphatidylserine syntase (n-C14:0) | CDP-1,2-ditetradecanoylglycerol + L-serine => CMP + proton + phosphatidylserine (ditetradecanoyl, n-C14:0) | cytosol | 2.7.8.8 | ERR1203920.contigs.RAST.CDS.797 | -
PSD140: Phosphatidylserine decarboxylase (n-C14:0) | proton + phosphatidylserine (ditetradecanoyl, n-C14:0) => Carbon dioxide + phosphatidylethanolamine (ditetradecanoyl, n-C14:0) | cytosol | 4.1.1.65 | ERR1203920.contigs.RAST.CDS.3228 | -
DAGK120: diacylglycerol kinase (n-C12:0) | 1,2-Diacyl-sn-glycerol (didodecanoyl, n-C12:0) + ATP => ADP + proton + 1,2-didodecanoyl-sn-glycerol 3-phosphate | cytosol | 2.7.1.107 | ERR1203920.contigs.RAST.CDS.853 | -
DAGK140: diacylglycerol kinase (n-C14:0) | 1,2-Diacyl-sn-glycerol (ditetradecanoyl, n-C14:0) + ATP => ADP + proton + 1,2-ditetradecanoyl-sn-glycerol 3-phosphate | cytosol | 2.7.1.107 | ERR1203920.contigs.RAST.CDS.853 | -
DAGK141: diacylglycerol kinase (n-C14:1) | 1,2-Diacyl-sn-glycerol (ditetradec-7-enoyl, n-C14:1) + ATP => ADP + proton + 1,2-ditetradec-7-enoyl-sn-glycerol 3-phosphate | cytosol | 2.7.1.107 | ERR1203920.contigs.RAST.CDS.853 | -
DAGK160: diacylglycerol kinase (n-C16:0) | 1,2-Diacyl-sn-glycerol (dihexadecanoyl, n-C16:0) + ATP => ADP + proton + 1,2-dihexadecanoyl-sn-glycerol 3-phosphate | cytosol | 2.7.1.107 | ERR1203920.contigs.RAST.CDS.853 | -
DAGK161: diacylglycerol kinase (n-C16:1) | 1,2-Diacyl-sn-glycerol (dihexadec-9-enoyl, n-C16:1) + ATP => ADP + proton + 1,2-dihexadec-9-enoyl-sn-glycerol 3-phosphate | cytosol | 2.7.1.107 | ERR1203920.contigs.RAST.CDS.853 | -
DAGK180: diacylglycerol kinase (n-C18:0) | 1,2-Diacyl-sn-glycerol (dioctadecanoyl, n-C18:0) + ATP => ADP + proton + 1,2-dioctadecanoyl-sn-glycerol 3-phosphate | cytosol | 2.7.1.107 | ERR1203920.contigs.RAST.CDS.853 | -
DAGK181: diacylglycerol kinase (n-C18:1) | 1,2-Diacyl-sn-glycerol (dioctadec-11-enoyl, n-C18:1) + ATP => ADP + proton + 1,2-dioctadec-11-enoyl-sn-glycerol 3-phosphate | cytosol | 2.7.1.107 | ERR1203920.contigs.RAST.CDS.853 | -
GPDDA1: Glycerophosphodiester Phosphodiesterase (Glycerophosphocholine) | sn-Glycero-3-phosphocholine + Water => Choline + Glycerol 3-phosphate + proton | cytosol | 3.1.4.2, 3.1.4.46 | ERR1203920.contigs.RAST.CDS.4251 or ERR1203920.contigs.RAST.CDS.3454 | -
IAHDGK: anteisoheptadecanoyl-Diacylglycerol kinase | 1,2-Dianteisoheptadecanoyl-sn-glycerol + ATP => ADP + proton + 1,2-dianteisoheptadecanoyl-sn-glycerol 3-phosphate (14-methyl-hexadecanoyl, anteiso-C17) | cytosol | 2.7.1.107 | ERR1203920.contigs.RAST.CDS.853 | -
IAPDGK: anteisopentadecanoyl-Diacylglycerol kinase | 1,2-Dianteisopentadecanoyl-sn-glycerol + ATP => ADP + proton + 1,2-dianteisopentadecanoyl-sn-glycerol 3-phosphate (12-methyl-tetradecanoyl, anteiso-C15) | cytosol | 2.7.1.107 | ERR1203920.contigs.RAST.CDS.853 | -
IHDGK: isoheptadecanoyl-Diacylglycerol kinase | 1,2-Diisoheptadecanoyl-sn-glycerol + ATP => ADP + proton + 1,2-diisoheptadecanoyl-sn-glycerol 3-phosphate (15-methyl-hexadecanoyl, iso-C17) | cytosol | 2.7.1.107 | ERR1203920.contigs.RAST.CDS.853 | -
IHXDGK: isohexadecanoyl-Diacylglycerol kinase | 1,2-Diisohexadecanoyl-sn-glycerol + ATP => ADP + proton + 1,2-diisohexadecanoyl-sn-glycerol 3-phosphate (14-methyl-pentadecanoyl, iso-C16) | cytosol | 2.7.1.107 | ERR1203920.contigs.RAST.CDS.853 | -
IPDGK: isopentadecanoyl-Diacylglycerol kinase | 1,2-Diisopentadecanoyl-sn-glycerol + ATP => ADP + proton + 1,2-diisopentadecanoyl-sn-glycerol 3-phosphate (13-methyl-tetradecanoyl, iso-C15) | cytosol | 2.7.1.107 | ERR1203920.contigs.RAST.CDS.853 | -
ITDGK: isotetradecanoyl-Diacylglycerol kinase | 1,2-Diisotetradecanoyl-sn-glycerol + ATP => ADP + proton + 1,2-diisotetradecanoyl-sn-glycerol 3-phosphate (12-methyl-tridecanoyl, iso-C14) | cytosol | 2.7.1.107 | ERR1203920.contigs.RAST.CDS.853 | -
LPLIPAL1E120: Lysophospholipase L1 (2-acylglycerophosphoethanolamine, n-C12:0) | 1-Acyl-sn-glycero-3-phosphoethanolamine (n-C12:0) + Water => laurate + sn-Glycero-3-phosphoethanolamine + proton | cytosol | 3.1.1.5 | ERR1203920.contigs.RAST.CDS.1131 | -
GPDDA2: Glycerophosphodiester phosphodiesterase (Glycerophosphoethanolamine) | sn-Glycero-3-phosphoethanolamine + Water => Ethanolamine + Glycerol 3-phosphate + proton | cytosol | 3.1.4.46 | ERR1203920.contigs.RAST.CDS.4251 or ERR1203920.contigs.RAST.CDS.3454 | -
LPLIPAL1E140: Lysophospholipase L1 (2-acylglycerophosphoethanolamine, n-C14:0) | 1-Acyl-sn-glycero-3-phosphoethanolamine (n-C14:0) + Water => sn-Glycero-3-phosphoethanolamine + proton + tetradecanoate (n-C14:0) | cytosol | 3.1.1.5 | ERR1203920.contigs.RAST.CDS.1131 | -
LPLIPAL1E141: Lysophospholipase L1 (2-acylglycerophosphoethanolamine, n-C14:1) | 1-Acyl-sn-glycero-3-phosphoethanolamine (n-C14:1) + Water => sn-Glycero-3-phosphoethanolamine + proton + tetradecenoate (n-C14:1) | cytosol | 3.1.1.5 | ERR1203920.contigs.RAST.CDS.1131 | -
LPLIPAL1E160: Lysophospholipase L1 (2-acylglycerophosphoethanolamine, n-C16:0) | 1-Acyl-sn-glycero-3-phosphoethanolamine (n-C16:0) + Water => sn-Glycero-3-phosphoethanolamine + proton + Hexadecanoate (n-C16:0) | cytosol | 3.1.1.5 | ERR1203920.contigs.RAST.CDS.1131 | -
LPLIPAL1E161: Lysophospholipase L1 (2-acylglycerophosphoethanolamine, n-C16:1) | 1-Acyl-sn-glycero-3-phosphoethanolamine (n-C16:1) + Water => sn-Glycero-3-phosphoethanolamine + proton + Hexadecenoate (n-C16:1) | cytosol | 3.1.1.5 | ERR1203920.contigs.RAST.CDS.1131 | -
LPLIPAL1E180: Lysophospholipase L1 (2-acylglycerophosphoethanolamine, n-C18:0) | 1-Acyl-sn-glycero-3-phosphoethanolamine (n-C18:0) + Water => sn-Glycero-3-phosphoethanolamine + proton + octadecanoate (n-C18:0) | cytosol | 3.1.1.5 | ERR1203920.contigs.RAST.CDS.1131 | -
LPLIPAL1E181: Lysophospholipase L1 (2-acylglycerophosphoethanolamine, n-C18:1) | 1-Acyl-sn-glycero-3-phosphoethanolamine (n-C18:1) + Water => sn-Glycero-3-phosphoethanolamine + proton + octadecenoate (n-C18:1) | cytosol | 3.1.1.5 | ERR1203920.contigs.RAST.CDS.1131 | -
LPLIPAL1G120: Lysophospholipase L1 (2-acylglycerophosphoglycerol, n-C12:0) | 1-Acyl-sn-glycero-3-phosphoglycerol (n-C12:0) + Water => laurate + Glycerophosphoglycerol + proton | cytosol | 3.1.1.5 | ERR1203920.contigs.RAST.CDS.1131 | -
GPDDA4: Glycerophosphodiester phosphodiesterase (Glycerophosphoglycerol) | Glycerophosphoglycerol + Water => Glycerol 3-phosphate + Glycerol + proton | cytosol | 3.1.4.46 | ERR1203920.contigs.RAST.CDS.4251 or ERR1203920.contigs.RAST.CDS.3454 | -
LPLIPAL1G140: Lysophospholipase L1 (2-acylglycerophosphoglycerol, n-C14:0) | 1-Acyl-sn-glycero-3-phosphoglycerol (n-C14:0) + Water => Glycerophosphoglycerol + proton + tetradecanoate (n-C14:0) | cytosol | 3.1.1.5 | ERR1203920.contigs.RAST.CDS.1131 | -
LPLIPAL1G141: Lysophospholipase L1 (2-acylglycerophosphoglycerol, n-C14:1) | 1-Acyl-sn-glycero-3-phosphoglycerol (n-C14:1) + Water => Glycerophosphoglycerol + proton + tetradecenoate (n-C14:1) | cytosol | 3.1.1.5 | ERR1203920.contigs.RAST.CDS.1131 | -
LPLIPAL1G160: Lysophospholipase L1 (2-acylglycerophosphoglycerol, n-C16:0) | 1-Acyl-sn-glycero-3-phosphoglycerol (n-C16:0) + Water => Glycerophosphoglycerol + proton + Hexadecanoate (n-C16:0) | cytosol | 3.1.1.5 | ERR1203920.contigs.RAST.CDS.1131 | -
LPLIPAL1G161: Lysophospholipase L1 (2-acylglycerophosphoglycerol, n-C16:1) | 1-Acyl-sn-glycero-3-phosphoglycerol (n-C16:1) + Water => Glycerophosphoglycerol + proton + Hexadecenoate (n-C16:1) | cytosol | 3.1.1.5 | ERR1203920.contigs.RAST.CDS.1131 | -
LPLIPAL1G180: Lysophospholipase L1 (2-acylglycerophosphoglycerol, n-C18:0) | 1-Acyl-sn-glycero-3-phosphoglycerol (n-C18:0) + Water => Glycerophosphoglycerol + proton + octadecanoate (n-C18:0) | cytosol | 3.1.1.5 | ERR1203920.contigs.RAST.CDS.1131 | -
LPLIPAL1G181: Lysophospholipase L1 (2-acylglycerophosphoglycerol, n-C18:1) | 1-Acyl-sn-glycero-3-phosphoglycerol (n-C18:1) + Water => Glycerophosphoglycerol + proton + octadecenoate (n-C18:1) | cytosol | 3.1.1.5 | ERR1203920.contigs.RAST.CDS.1131 | -
LPLIPAL2A120: Lysophospholipase L2 (2-acylglycerophosphotidate, n-C12:0) | 2-dodecanoyl-sn-glycerol 3-phosphate + Water => laurate + Glycerol 3-phosphate + 2 proton | cytosol | 3.1.1.5 | ERR1203920.contigs.RAST.CDS.1131 | -
LPLIPAL2A140: Lysophospholipase L2 (2-acylglycerophosphotidate, n-C14:0) | 2-tetradecanoyl-sn-glycerol 3-phosphate + Water => Glycerol 3-phosphate + 2 proton + tetradecanoate (n-C14:0) | cytosol | 3.1.1.5 | ERR1203920.contigs.RAST.CDS.1131 | -
LPLIPAL2A141: Lysophospholipase L2 (2-acylglycerophosphotidate, n-C14:1) | 2-tetradec-7-enoyl-sn-glycerol 3-phosphate + Water => Glycerol 3-phosphate + 2 proton + tetradecenoate (n-C14:1) | cytosol | 3.1.1.5 | ERR1203920.contigs.RAST.CDS.1131 | -
LPLIPAL2A160: Lysophospholipase L2 (2-acylglycerophosphotidate, n-C16:0) | 2-hexadecanoyl-sn-glycerol 3-phosphate + Water => Glycerol 3-phosphate + 2 proton + Hexadecanoate (n-C16:0) | cytosol | 3.1.1.5 | ERR1203920.contigs.RAST.CDS.1131 | -
LPLIPAL2A161: Lysophospholipase L2 (2-acylglycerophosphotidate, n-C16:1) | 2-hexadec-9-enoyl-sn-glycerol 3-phosphate + Water => Glycerol 3-phosphate + 2 proton + Hexadecenoate (n-C16:1) | cytosol | 3.1.1.5 | ERR1203920.contigs.RAST.CDS.1131 | -
LPLIPAL2A180: Lysophospholipase L2 (2-acylglycerophosphotidate, n-C18:0) | 2-octadecanoyl-sn-glycerol 3-phosphate + Water => Glycerol 3-phosphate + 2 proton + octadecanoate (n-C18:0) | cytosol | 3.1.1.5 | ERR1203920.contigs.RAST.CDS.1131 | -
LPLIPAL2A181: Lysophospholipase L2 (2-acylglycerophosphotidate, n-C18:1) | 2-octadec-11-enoyl-sn-glycerol 3-phosphate + Water => Glycerol 3-phosphate + 2 proton + octadecenoate (n-C18:1) | cytosol | 3.1.1.5 | ERR1203920.contigs.RAST.CDS.1131 | -
LPLIPAL2E120: Lysophospholipase L2 (2-acylglycerophosphoethanolamine, n-C12:0) | 2-Acyl-sn-glycero-3-phosphoethanolamine (n-C12:0) + Water => laurate + sn-Glycero-3-phosphoethanolamine + proton | cytosol | 3.1.1.5 | ERR1203920.contigs.RAST.CDS.1131 | -
LPLIPAL2E140: Lysophospholipase L2 (2-acylglycerophosphoethanolamine, n-C14:0) | 2-Acyl-sn-glycero-3-phosphoethanolamine (n-C14:0) + Water => sn-Glycero-3-phosphoethanolamine + proton + tetradecanoate (n-C14:0) | cytosol | 3.1.1.5 | ERR1203920.contigs.RAST.CDS.1131 | -
LPLIPAL2E141: Lysophospholipase L2 (2-acylglycerophosphoethanolamine, n-C14:1) | 2-Acyl-sn-glycero-3-phosphoethanolamine (n-C14:1) + Water => sn-Glycero-3-phosphoethanolamine + proton + tetradecenoate (n-C14:1) | cytosol | 3.1.1.5 | ERR1203920.contigs.RAST.CDS.1131 | -
LPLIPAL2E160: Lysophospholipase L2 (2-acylglycerophosphoethanolamine, n-C16:0) | 2-Acyl-sn-glycero-3-phosphoethanolamine (n-C16:0) + Water => sn-Glycero-3-phosphoethanolamine + proton + Hexadecanoate (n-C16:0) | cytosol | 3.1.1.5 | ERR1203920.contigs.RAST.CDS.1131 | -
LPLIPAL2E161: Lysophospholipase L2 (2-acylglycerophosphoethanolamine, n-C16:1) | 2-Acyl-sn-glycero-3-phosphoethanolamine (n-C16:1) + Water => sn-Glycero-3-phosphoethanolamine + proton + Hexadecenoate (n-C16:1) | cytosol | 3.1.1.5 | ERR1203920.contigs.RAST.CDS.1131 | -
LPLIPAL2E180: Lysophospholipase L2 (2-acylglycerophosphoethanolamine, n-C18:0) | 2-Acyl-sn-glycero-3-phosphoethanolamine (n-C18:0) + Water => sn-Glycero-3-phosphoethanolamine + proton + octadecanoate (n-C18:0) | cytosol | 3.1.1.5 | ERR1203920.contigs.RAST.CDS.1131 | -
LPLIPAL2E181: Lysophospholipase L2 (2-acylglycerophosphoethanolamine, n-C18:1) | 2-Acyl-sn-glycero-3-phosphoethanolamine (n-C18:1) + Water => sn-Glycero-3-phosphoethanolamine + proton + octadecenoate (n-C18:1) | cytosol | 3.1.1.5 | ERR1203920.contigs.RAST.CDS.1131 | -
LPLIPAL2G120: Lysophospholipase L2 (2-acylglycerophosphoglycerol, n-C12:0) | 2-Acyl-sn-glycero-3-phosphoglycerol (n-C12:0) + Water => laurate + Glycerophosphoglycerol + proton | cytosol | 3.1.1.5 | ERR1203920.contigs.RAST.CDS.1131 | -
LPLIPAL2G140: Lysophospholipase L2 (2-acylglycerophosphoglycerol, n-C14:0) | 2-Acyl-sn-glycero-3-phosphoglycerol (n-C14:0) + Water => Glycerophosphoglycerol + proton + tetradecanoate (n-C14:0) | cytosol | 3.1.1.5 | ERR1203920.contigs.RAST.CDS.1131 | -
LPLIPAL2G141: Lysophospholipase L2 (2-acylglycerophosphoglycerol, n-C14:1) | 2-Acyl-sn-glycero-3-phosphoglycerol (n-C14:1) + Water => Glycerophosphoglycerol + proton + tetradecenoate (n-C14:1) | cytosol | 3.1.1.5 | ERR1203920.contigs.RAST.CDS.1131 | -
LPLIPAL2G160: Lysophospholipase L2 (2-acylglycerophosphoglycerol, n-C16:0) | 2-Acyl-sn-glycero-3-phosphoglycerol (n-C16:0) + Water => Glycerophosphoglycerol + proton + Hexadecanoate (n-C16:0) | cytosol | 3.1.1.5 | ERR1203920.contigs.RAST.CDS.1131 | -
LPLIPAL2G161: Lysophospholipase L2 (2-acylglycerophosphoglycerol, n-C16:1) | 2-Acyl-sn-glycero-3-phosphoglycerol (n-C16:1) + Water => Glycerophosphoglycerol + proton + Hexadecenoate (n-C16:1) | cytosol | 3.1.1.5 | ERR1203920.contigs.RAST.CDS.1131 | -
LPLIPAL2G180: Lysophospholipase L2 (2-acylglycerophosphoglycerol, n-C18:0) | 2-Acyl-sn-glycero-3-phosphoglycerol (n-C18:0) + Water => Glycerophosphoglycerol + proton + octadecanoate (n-C18:0) | cytosol | 3.1.1.5 | ERR1203920.contigs.RAST.CDS.1131 | -
LPLIPAL2G181: Lysophospholipase L2 (2-acylglycerophosphoglycerol, n-C18:1) | 2-Acyl-sn-glycero-3-phosphoglycerol (n-C18:1) + Water => Glycerophosphoglycerol + proton + octadecenoate (n-C18:1) | cytosol | 3.1.1.5 | ERR1203920.contigs.RAST.CDS.1131 | -